DTDP-L-rhamnose biosynthesis in Ramlibacter montanisoli

Class: Carbohydrate biosynthesis. Proteins placed by automatic annotation (unreviewed entries).

Member: dTDP-4-dehydrorhamnose 3,5-epimerase (EC 5.1.3.13). Genes: rfbC (HK415_14790, A0A849KFA5)
  dTDP-4-dehydro-6-deoxy-alpha-D-glucose = dTDP-4-dehydro-beta-L-rhamnose [RHEA:16969]
Member: dTDP-4-dehydrorhamnose reductase (EC 1.1.1.133). Genes: rfbD (HK415_14800, A0A849KD93), HK415_11685 (A0A849KHX7)
  dTDP-beta-L-rhamnose + NADP(+) = dTDP-4-dehydro-beta-L-rhamnose + NADPH + H(+) [RHEA:21796]
